KDO(2)-lipid A biosynthesis in Helicobacter equorum

Class: Glycolipid biosynthesis. Proteins placed by automatic annotation (unreviewed entries).

Other members. Genes: acpP (CQA54_03800, A0A3D8ITR1)
